Pathway: RNA polymerase - Corallococcus coralloides
KEGG pathway ccx03020
Organism: Corallococcus coralloides (Prokaryotes > Bacteria > Myxococcota > Corallococcus)
Derived from the reference map by orthology, which does not show that the pathway is active here.
Class: Genetic Information Processing > Transcription

[Genes]
* rpoB (COCOR_04966): DNA-directed RNA polymerase subunit beta [K03043; EC 2.7.7.6]
* rpoC (COCOR_04965): DNA-directed RNA polymerase subunit beta [K03046; EC 2.7.7.6]
* rpoA (COCOR_03070): DNA-directed RNA polymerase subunit alpha [K03040; EC 2.7.7.6]
* rpoZ (COCOR_02539): DNA-directed RNA polymerase subunit omega [K03060; EC 2.7.7.6]
